Ligand: CD99
Organism: Macaca mulatta

Receptors in cell-cell communication lists:
1. PILRA: listed by ConnectomeDB2025; inferred from the human pair; PMID 18234675